Pathway: Tryptophan metabolism - Athalia rosae (coleseed sawfly)
KEGG pathway aroa00380
Organism: Athalia rosae (coleseed sawfly) (Eukaryotes > Animals > Insects > Hymenoptera)
Derived from the reference map by orthology, which does not show that the pathway is active here.
Class: Metabolism > Amino acid metabolism

Melatonin biosynthesis, animals, tryptophan => serotonin => melatonin (module M00037, partly present)
(1) L-Tryptophan => 5-Hydroxy-L-tryptophan. Tetrahydrobiopterin + L-Tryptophan + Oxygen <=> 5-Hydroxy-L-tryptophan + Dihydrobiopterin + H2O (R01814, EC 1.14.16.4). Catalysed by tryptophan 5-monooxygenase: Trhn (105693587).
(2) 5-Hydroxy-L-tryptophan => Serotonin. 5-Hydroxy-L-tryptophan <=> Serotonin + CO2 (R02701, EC 4.1.1.28). Catalysed by aromatic-L-amino-acid/L-tryptophan decarboxylase: 105689590, Ddc (105689604), 105689616.
(3) Serotonin => N-Acetylserotonin. Reaction R02911. No gene is listed for this step.
(4) N-Acetylserotonin => Melatonin. Reaction R03130. No gene is listed for this step.

Further reactions
- L-Tryptophan => L-Formylkynurenine. L-Tryptophan + Oxygen <=> L-Formylkynurenine (R00678, EC 1.13.11.11). Catalysed by tryptophan 2,3-dioxygenase: vermilion (105689234).
- L-Formylkynurenine => L-Kynurenine. L-Formylkynurenine + H2O <=> Formate + L-Kynurenine (R01959, EC 3.5.1.9). Catalysed by arylformamidase: KFase (105684838).
- L-Kynurenine => 3-Hydroxy-L-kynurenine. L-Kynurenine + Oxygen + NADPH + H+ <=> 3-Hydroxy-L-kynurenine + NADP+ + H2O (R01960, EC 1.14.13.9). Catalysed by kynurenine 3-monooxygenase: cn (105690350).
- L-Tryptophan => Tryptamine. L-Tryptophan <=> Tryptamine + CO2 (R00685, EC 4.1.1.105, 4.1.1.28). Catalysed by aromatic-L-amino-acid/L-tryptophan decarboxylase: 105689590, Ddc, 105689616.
- 3-Hydroxyanthranilate => Cinnavalininate. 2 3-Hydroxyanthranilate + 4 Oxygen <=> Cinnavalininate + 2 Superoxide + 2 Hydrogen peroxide + 2 H+ (R02670, EC 1.11.1.6). Catalysed by catalase: Cat (105685002).
- Indole-3-acetaldehyde => Indole-3-acetate. Indole-3-acetaldehyde + NAD+ + H2O <=> Indole-3-acetate + NADH + H+ (R02678, EC 1.2.1.3). Catalysed by aldehyde dehydrogenase (NAD+): Aldh (105687801), 105690384; aldehyde dehydrogenase family 7 member A1: Aldh7A1 (105686414).
- Formylanthranilate => Anthranilate. Formylanthranilate + H2O <=> Formate + Anthranilate (R00988, EC 3.5.1.9). Catalysed by arylformamidase: KFase.
- L-Kynurenine => 4-(2-Aminophenyl)-2,4-dioxobutanoate. L-Kynurenine + 2-Oxoglutarate <=> 4-(2-Aminophenyl)-2,4-dioxobutanoate + L-Glutamate (R01956, EC 2.6.1.7). Catalysed by kynurenine---oxoglutarate transaminase / cysteine-S-conjugate beta-lyase / glutamine---phenylpyruvate transaminase: Kyat (105694048); kynurenine/2-aminoadipate aminotransferase: 105689545, 105692896.
- 3-Hydroxy-L-kynurenine => 4-(2-Amino-3-hydroxyphenyl)-2,4-dioxobutanoate. 3-Hydroxy-L-kynurenine + 2-Oxoglutarate <=> 4-(2-Amino-3-hydroxyphenyl)-2,4-dioxobutanoate + L-Glutamate (R04171, EC 2.6.1.7). Catalysed by kynurenine---oxoglutarate transaminase / cysteine-S-conjugate beta-lyase / glutamine---phenylpyruvate transaminase: Kyat; kynurenine/2-aminoadipate aminotransferase: 105689545, 105692896.
- 3-Hydroxykynurenamine => 4,8-Dihydroxyquinoline. 3-Hydroxykynurenamine + Oxygen <=> 4,8-Dihydroxyquinoline + Ammonia + Hydrogen peroxide (R04907, EC 1.4.3.4). Catalysed by monoamine oxidase: 105689232.
- 2-Oxoadipate => Glutaryl-CoA. 2-Oxoadipate + CoA + NAD+ <=> Glutaryl-CoA + CO2 + NADH + H+ (R01933, EC 1.2.1.-). Catalysed by dihydrolipoyl dehydrogenase: 105691624; 2-oxoglutarate dehydrogenase E2 component (dihydrolipoamide succinyltransferase): 105693952; 2-oxoadipate dehydrogenase E1 component: 105691195.
- Glutaryl-CoA => Crotonoyl-CoA. Glutaryl-CoA + Electron-transferring flavoprotein <=> Crotonoyl-CoA + Reduced electron-transferring flavoprotein + CO2 (R02488, EC 1.3.8.6). Catalysed by glutaryl-CoA dehydrogenase: 105690978.
- Crotonoyl-CoA => (S)-3-Hydroxybutanoyl-CoA. (S)-3-Hydroxybutanoyl-CoA <=> Crotonoyl-CoA + H2O (R03026, EC 4.2.1.17). Catalysed by enoyl-CoA hydratase: 105689950; enoyl-CoA hydratase / long-chain 3-hydroxyacyl-CoA dehydrogenase: Mtpalpha (105691842).
- (S)-3-Hydroxybutanoyl-CoA => Acetoacetyl-CoA. (S)-3-Hydroxybutanoyl-CoA + NAD+ <=> Acetoacetyl-CoA + NADH + H+ (R01975, EC 1.1.1.35). Catalysed by 3-hydroxyacyl-CoA dehydrogenase: 105687555.
- Acetoacetyl-CoA => Acetyl-CoA. 2 Acetyl-CoA <=> CoA + Acetoacetyl-CoA (R00238, EC 2.3.1.9). Catalysed by acetyl-CoA C-acetyltransferase: Acat2 (105689674), Acat1 (105690718).
- 5-Hydroxy-N-formylkynurenine => 5-Hydroxykynurenine. 5-Hydroxy-N-formylkynurenine + H2O <=> 5-Hydroxykynurenine + Formate (R04911, EC 3.5.1.9). Catalysed by arylformamidase: KFase.
- 5-Hydroxykynurenine => 5-Hydroxykynurenamine. 5-Hydroxykynurenamine + CO2 <=> 5-Hydroxykynurenine (R04909, EC 4.1.1.28). Catalysed by aromatic-L-amino-acid/L-tryptophan decarboxylase: 105689590, Ddc, 105689616.
- 5-Hydroxykynurenamine => 4,6-Dihydroxyquinoline. 5-Hydroxykynurenamine + H2O + Oxygen <=> 4,6-Dihydroxyquinoline + Ammonia + Hydrogen peroxide + H2O (R04908, EC 1.4.3.4). Catalysed by monoamine oxidase: 105689232.
- Serotonin => 5-Hydroxyindoleacetaldehyde. Serotonin + H2O + Oxygen <=> 5-Hydroxyindoleacetaldehyde + Ammonia + Hydrogen peroxide (R02908, EC 1.4.3.4). Catalysed by monoamine oxidase: 105689232.
- 5-Hydroxyindoleacetaldehyde => 5-Hydroxyindoleacetate. 5-Hydroxyindoleacetaldehyde + NAD+ + H2O <=> 5-Hydroxyindoleacetate + H+ + NADH (R04903, EC 1.2.1.3). Catalysed by aldehyde dehydrogenase (NAD+): Aldh, 105690384; aldehyde dehydrogenase family 7 member A1: Aldh7A1.
- Tryptamine => Indole-3-acetaldehyde. Tryptamine + H2O + Oxygen <=> Indole-3-acetaldehyde + Ammonia + Hydrogen peroxide (R02173, EC 1.4.3.4). Catalysed by monoamine oxidase: 105689232.
